AGORA2 Streptococcus peroris ATCC 700780: Vitamin B6 metabolism
Organism: Streptococcus peroris ATCC 700780
6 reactions and 6 genes.

reaction | equation | compartment | EC | gene rule | PMID
4HTHRS: 4-Hydroxy-L-threonine synthase | Water + O-Phospho-4-hydroxy-L-threonine => 4-Hydroxy-L-threonine + hydrogenphosphate | cytosol | 4.2.3.1 | g.3605.peg.1010 | -
E4PD: Erythrose 4-phosphate dehydrogenase | D-Erythrose 4-phosphate + Water + Nicotinamide adenine dinucleotide <=> 4-Phospho-D-erythronate + 2 proton + Nicotinamide adenine dinucleotide - reduced | cytosol | 1.2.1.72 | 888746.3.101.peg or 888746.3.268.peg | -
PLPS: Pyridoxine biosynthesis glutamine amidotransferase | Glyceraldehyde 3-phosphate + L-glutamine + D-ribulose 5-phosphate(2-) => L-glutamate + 3 Water + proton + hydrogenphosphate + Pyridoxal 5-phosphate | cytosol | 2.4.2.- | 888746.3.peg.278 | -
PYDAMK: Pyridoxamine Kinase | ATP + Pyridoxamine => ADP + proton + Pyridoxamine 5-phosphate | cytosol | 2.7.1.35 | g.3605.peg.603 | -
PYDXK: Pyridoxal Kinase | ATP + Pyridoxal => ADP + proton + Pyridoxal 5-phosphate | cytosol | 2.7.1.35 | 888746.3.424_12.peg | -
PYDXNK: Pyridoxine Kinase | ATP + Pyridoxine => ADP + proton + Pyridoxine 5-phosphate | cytosol | 2.7.1.35 | g.3605.peg.603 | -